A KEGG organism pathway
Organism: Porphyromonas gingivalis TDC60 (Prokaryotes > Bacteria > Bacteroidota > Porphyromonas)
The steps and any description are KEGG's general ones. This genome's genes are matched to them by orthology.

## Genes
- PGTDC60_0115: putative DNA polymerase III epsilon chain [K02342; EC 2.7.7.7]
- PGTDC60_0502: putative DNA polymerase III epsilon chain [K02342; EC 2.7.7.7]
- dnaE (PGTDC60_0035): DNA polymerase III, alpha subunit [K02337; EC 2.7.7.7]
- dnaX (PGTDC60_2042): DNA polymerase III, gamma and tau subunits [K02343; EC 2.7.7.7]
- PGTDC60_0855: DNA polymerase III, delta prime subunit, putative [K02341; EC 2.7.7.7]
- PGTDC60_0871: hypothetical protein [K02340; EC 2.7.7.7]
- dnaN (PGTDC60_0116): DNA polymerase III, beta subunit [K02338; EC 2.7.7.7]
- dnaB (PGTDC60_1213): replicative DNA helicase [K02314; EC 5.6.2.3]
- dnaG (PGTDC60_0077): DNA primase [K02316; EC 2.7.7.101]
- ssb (PGTDC60_0551): single-stranded binding protein [K03111]
- rnhA (PGTDC60_1186): ribonuclease H [K03469; EC 3.1.26.4]
- rnhB (PGTDC60_1858): ribonuclease HII [K03470; EC 3.1.26.4]
- polA (PGTDC60_0100): DNA polymerase I [K02335; EC 2.7.7.7]
- ligA (PGTDC60_1225): NAD-dependent DNA ligase [K01972; EC 6.5.1.2]

This pathway is DNA replication - Porphyromonas gingivalis TDC60.
KEGG pathway pgt03030
Class: Genetic Information Processing > Replication and repair

A complex network of interacting proteins and enzymes is required for DNA replication. Generally, DNA replication follows a multistep enzymatic pathway. At the DNA replication fork, a DNA helicase (DnaB or MCM complex) precedes the DNA synthetic machinery and unwinds the duplex parental DNA in cooperation with the SSB or RPA. On the leading strand, replication occurs continuously in a 5 to 3 direction, whereas on the lagging strand, DNA replication occurs discontinuously by synthesis and joining of short Okazaki fragments. In prokaryotes, the leading strand replication apparatus consists of a DNA polymerase (pol III core), a sliding clamp (beta), and a clamp loader (gamma delta complex). The DNA primase (DnaG) is needed to form RNA primers. Normally, during replication of the lagging-strand DNA template, an RNA primer is removed either by an RNase H or by the 5 to 3 exonuclease activity of DNA pol I, and the DNA ligase joins the Okazaki fragments. In eukaryotes, three DNA polymerases (alpha, delta, and epsilon) have been identified. DNA primase forms a permanent complex with DNA polymerase alpha. PCNA and RFC function as a clamp and a clamp loader. FEN 1 and RNase H1 remove the RNA from the Okazaki fragments and DNA ligase I joins the DNA.
